A KEGG organism pathway
Organism: Tinamus guttatus (white-throated tinamou) (Eukaryotes > Animals > Birds > Palaeognathae)
Genes are placed on KEGG's reference pathway by orthology. The organism may not use every step.
Only part of this genome's gene assignments is listed here.

Genes:
  ITGB1 (104577149): integrin beta-1 [K05719]
  ITGA2 (104578413): LOW QUALITY PROTEIN: integrin alpha-2 [K06481]

This pathway is Virion - Rotavirus - Tinamus guttatus (white-throated tinamou).
KEGG pathway tgt03271
Class: Genetic Information Processing > Information processing in viruses
